# Protein modification > phosphorylation > CMGC protein kinase superfamily > protein kinase (MAPK)

Organism: Zea mays
Source: MapMan bin assignment (MapMan store resource 537)

Genes assigned to this bin (21):
LOC100191429 LOC100191498 LOC100272353 LOC100278992 LOC100279766 LOC100279919 LOC100281768 LOC100283121 LOC100285952 LOC100286386 LOC100381337 LOC103631638 LOC103635340 LOC103636120 LOC103636141 LOC103639280 LOC103641278 LOC103647817 LOC541618 LOC542143 LOC542144

Identifier: 18.4.3.6
Parent bin: Protein modification > phosphorylation > CMGC protein kinase superfamily
